(R)-pantothenate biosynthesis in Mariprofundus ferrooxydans PV-1

Class: Cofactor biosynthesis. Proteins placed by automatic annotation (unreviewed entries).

Sub-pathway: (R)-pantoate from 3-methyl-2-oxobutanoate
Step 1 of 2: 3-methyl-2-oxobutanoate hydroxymethyltransferase (EC 2.1.2.11). Genes: panB (SPV1_02107, Q0F247)
  (6R)-5,10-methylene-5,6,7,8-tetrahydrofolate + 3-methyl-2-oxobutanoate + H2O = 2-dehydropantoate + (6S)-5,6,7,8-tetrahydrofolate [RHEA:11824]
Step 2 of 2: 2-dehydropantoate 2-reductase (EC 1.1.1.169). Genes: SPV1_13654 (Q0EZS1)
  (R)-pantoate + NADP(+) = 2-dehydropantoate + NADPH + H(+) [RHEA:16233]

Sub-pathway: beta-alanine from L-aspartate
Step 1 of 1: aspartate 1-decarboxylase (EC 4.1.1.11). Genes: panD (SPV1_02097, Q0F249)
  L-aspartate + H(+) = beta-alanine + CO2 [RHEA:19497]

Sub-pathway: (R)-pantothenate from (R)-pantoate and beta-alanine
Step 1 of 1: pantoate--beta-alanine ligase (AMP-forming) (EC 6.3.2.1). Genes: panC (SPV1_02102, Q0F248)
  (R)-pantoate + beta-alanine + ATP = (R)-pantothenate + AMP + diphosphate + H(+) [RHEA:10912]
